Regulon: Thhalv10017258m.g targets
Species: Eutrema salsugineum
Database: PlantRegMap
Method: promoter motif matches that lie in conserved elements or pass the FunTFBS conservation filter

Targets with a functional binding site (FunTFBS) (145):
Thhalv10000007m.g, Thhalv10000162m.g, Thhalv10000176m.g, Thhalv10000288m.g, Thhalv10000559m.g, Thhalv10001293m.g, Thhalv10001295m.g, Thhalv10001303m.g, Thhalv10001343m.g, Thhalv10001646m.g, Thhalv10001674m.g, Thhalv10002923m.g, Thhalv10003447m.g, Thhalv10003471m.g, Thhalv10003670m.g, Thhalv10003727m.g, Thhalv10003757m.g, Thhalv10003765m.g, Thhalv10003782m.g, Thhalv10003799m.g, Thhalv10003879m.g, Thhalv10003965m.g, Thhalv10004144m.g, Thhalv10004337m.g, Thhalv10004442m.g,
Thhalv10004584m.g, Thhalv10004733m.g, Thhalv10004968m.g, Thhalv10005256m.g, Thhalv10005610m.g, Thhalv10005837m.g, Thhalv10006095m.g, Thhalv10006183m.g, Thhalv10006327m.g, Thhalv10006956m.g, Thhalv10007073m.g, Thhalv10007186m.g, Thhalv10007372m.g, Thhalv10007608m.g, Thhalv10008083m.g, Thhalv10008119m.g, Thhalv10008134m.g, Thhalv10008165m.g, Thhalv10008352m.g, Thhalv10008386m.g, Thhalv10008474m.g, Thhalv10008591m.g, Thhalv10008859m.g, Thhalv10008891m.g, Thhalv10008925m.g,
Thhalv10009520m.g, Thhalv10010182m.g, Thhalv10010704m.g, Thhalv10011170m.g, Thhalv10011404m.g, Thhalv10011534m.g, Thhalv10012416m.g, Thhalv10012528m.g, Thhalv10012552m.g, Thhalv10012677m.g, Thhalv10012845m.g, Thhalv10012894m.g, Thhalv10012993m.g, Thhalv10013351m.g, Thhalv10013481m.g, Thhalv10013493m.g, Thhalv10013550m.g, Thhalv10013699m.g, Thhalv10013758m.g, Thhalv10014049m.g, Thhalv10014150m.g, Thhalv10014152m.g, Thhalv10014612m.g, Thhalv10014833m.g, Thhalv10015458m.g,
Thhalv10015785m.g, Thhalv10016095m.g, Thhalv10016100m.g, Thhalv10016285m.g, Thhalv10016494m.g, Thhalv10016830m.g, Thhalv10016881m.g, Thhalv10016895m.g, Thhalv10016966m.g, Thhalv10017243m.g, Thhalv10018373m.g, Thhalv10018397m.g, Thhalv10018522m.g, Thhalv10018536m.g, Thhalv10018717m.g, Thhalv10019026m.g, Thhalv10019333m.g, Thhalv10019786m.g, Thhalv10019901m.g, Thhalv10019983m.g, Thhalv10020261m.g, Thhalv10020559m.g, Thhalv10020643m.g, Thhalv10020725m.g, Thhalv10020803m.g,
Thhalv10021004m.g, Thhalv10021098m.g, Thhalv10021359m.g, Thhalv10021463m.g, Thhalv10021543m.g, Thhalv10021724m.g, Thhalv10021734m.g, Thhalv10021902m.g, Thhalv10021970m.g, Thhalv10022301m.g, Thhalv10022929m.g, Thhalv10023291m.g, Thhalv10023558m.g, Thhalv10024181m.g, Thhalv10024227m.g, Thhalv10024278m.g, Thhalv10024297m.g, Thhalv10024434m.g, Thhalv10024538m.g, Thhalv10024585m.g, Thhalv10024639m.g, Thhalv10024726m.g, Thhalv10024841m.g, Thhalv10024900m.g, Thhalv10025154m.g,
Thhalv10025247m.g, Thhalv10025276m.g, Thhalv10025290m.g, Thhalv10025468m.g, Thhalv10025678m.g, Thhalv10025796m.g, Thhalv10026169m.g, Thhalv10026291m.g, Thhalv10026395m.g, Thhalv10026475m.g, Thhalv10026675m.g, Thhalv10027503m.g, Thhalv10027974m.g, Thhalv10028369m.g, Thhalv10028417m.g, Thhalv10028523m.g, Thhalv10028573m.g, Thhalv10028857m.g, Thhalv10028984m.g, Thhalv10029044m.g

Targets with a motif in a conserved element (636):
Thhalv10000028m.g, Thhalv10000058m.g, Thhalv10000085m.g, Thhalv10000120m.g, Thhalv10000167m.g, Thhalv10000180m.g, Thhalv10000194m.g, Thhalv10000270m.g, Thhalv10000315m.g, Thhalv10000338m.g, Thhalv10000354m.g, Thhalv10000365m.g, Thhalv10000388m.g, Thhalv10000627m.g, Thhalv10000803m.g, Thhalv10000909m.g, Thhalv10001087m.g, Thhalv10001155m.g, Thhalv10001198m.g, Thhalv10001294m.g, Thhalv10001367m.g, Thhalv10001455m.g, Thhalv10001456m.g, Thhalv10001611m.g, Thhalv10001641m.g,
Thhalv10001733m.g, Thhalv10001774m.g, Thhalv10001778m.g, Thhalv10001804m.g, Thhalv10001895m.g, Thhalv10001932m.g, Thhalv10002010m.g, Thhalv10002018m.g, Thhalv10002029m.g, Thhalv10002135m.g, Thhalv10002172m.g, Thhalv10002275m.g, Thhalv10002374m.g, Thhalv10002433m.g, Thhalv10002440m.g, Thhalv10002446m.g, Thhalv10002520m.g, Thhalv10002543m.g, Thhalv10002595m.g, Thhalv10002598m.g, Thhalv10002616m.g, Thhalv10002626m.g, Thhalv10002635m.g, Thhalv10002675m.g, Thhalv10002683m.g,
Thhalv10002719m.g, Thhalv10003016m.g, Thhalv10003154m.g, Thhalv10003294m.g, Thhalv10003310m.g, Thhalv10003355m.g, Thhalv10003396m.g, Thhalv10003518m.g, Thhalv10003527m.g, Thhalv10003534m.g, Thhalv10003627m.g, Thhalv10003647m.g, Thhalv10003720m.g, Thhalv10003722m.g, Thhalv10003793m.g, Thhalv10003808m.g, Thhalv10003869m.g, Thhalv10003905m.g, Thhalv10003939m.g, Thhalv10003967m.g, Thhalv10003986m.g, Thhalv10004010m.g, Thhalv10004137m.g, Thhalv10004138m.g, Thhalv10004167m.g,
Thhalv10004188m.g, Thhalv10004211m.g, Thhalv10004215m.g, Thhalv10004256m.g, Thhalv10004260m.g, Thhalv10004265m.g, Thhalv10004321m.g, Thhalv10004340m.g, Thhalv10004346m.g, Thhalv10004401m.g, Thhalv10004404m.g, Thhalv10004449m.g, Thhalv10004491m.g, Thhalv10004496m.g, Thhalv10004575m.g, Thhalv10004582m.g, Thhalv10004636m.g, Thhalv10004678m.g, Thhalv10004693m.g, Thhalv10004703m.g, Thhalv10004714m.g, Thhalv10004752m.g, Thhalv10004765m.g, Thhalv10004844m.g, Thhalv10004913m.g,
Thhalv10005184m.g, Thhalv10005192m.g, Thhalv10005259m.g, Thhalv10005272m.g, Thhalv10005369m.g, Thhalv10005395m.g, Thhalv10005448m.g, Thhalv10005478m.g, Thhalv10005511m.g, Thhalv10005662m.g, Thhalv10005718m.g, Thhalv10005794m.g, Thhalv10005797m.g, Thhalv10005820m.g, Thhalv10005821m.g, Thhalv10005880m.g, Thhalv10005911m.g, Thhalv10005919m.g, Thhalv10005927m.g, Thhalv10005955m.g, Thhalv10005971m.g, Thhalv10006048m.g, Thhalv10006098m.g, Thhalv10006150m.g, Thhalv10006204m.g,
Thhalv10006216m.g, Thhalv10006361m.g, Thhalv10006389m.g, Thhalv10006440m.g, Thhalv10006482m.g, Thhalv10006502m.g, Thhalv10006564m.g, Thhalv10006570m.g, Thhalv10006601m.g, Thhalv10006612m.g, Thhalv10006639m.g, Thhalv10006665m.g, Thhalv10006747m.g, Thhalv10006838m.g, Thhalv10006867m.g, Thhalv10006947m.g, Thhalv10006958m.g, Thhalv10007025m.g, Thhalv10007091m.g, Thhalv10007160m.g, Thhalv10007219m.g, Thhalv10007232m.g, Thhalv10007268m.g, Thhalv10007444m.g, Thhalv10007491m.g,
Thhalv10007576m.g, Thhalv10007614m.g, Thhalv10007635m.g, Thhalv10007716m.g, Thhalv10007808m.g, Thhalv10007826m.g, Thhalv10007837m.g, Thhalv10007861m.g, Thhalv10007923m.g, Thhalv10007930m.g, Thhalv10007966m.g, Thhalv10007968m.g, Thhalv10008051m.g, Thhalv10008055m.g, Thhalv10008135m.g, Thhalv10008194m.g, Thhalv10008209m.g, Thhalv10008219m.g, Thhalv10008288m.g, Thhalv10008336m.g, Thhalv10008384m.g, Thhalv10008395m.g, Thhalv10008437m.g, Thhalv10008467m.g, Thhalv10008472m.g,
Thhalv10008513m.g, Thhalv10008558m.g, Thhalv10008577m.g, Thhalv10008642m.g, Thhalv10008643m.g, Thhalv10008738m.g, Thhalv10008770m.g, Thhalv10008791m.g, Thhalv10008793m.g, Thhalv10008846m.g, Thhalv10008878m.g, Thhalv10008894m.g, Thhalv10008899m.g, Thhalv10008942m.g, Thhalv10008954m.g, Thhalv10008970m.g, Thhalv10009118m.g, Thhalv10009143m.g, Thhalv10009159m.g, Thhalv10009195m.g, Thhalv10009282m.g, Thhalv10009295m.g, Thhalv10009325m.g, Thhalv10009421m.g, Thhalv10009443m.g,
Thhalv10009553m.g, Thhalv10009604m.g, Thhalv10009626m.g, Thhalv10009644m.g, Thhalv10009686m.g, Thhalv10009696m.g, Thhalv10009713m.g, Thhalv10009731m.g, Thhalv10009825m.g, Thhalv10009934m.g, Thhalv10009964m.g, Thhalv10009970m.g, Thhalv10010014m.g, Thhalv10010015m.g, Thhalv10010040m.g, Thhalv10010065m.g, Thhalv10010148m.g, Thhalv10010160m.g, Thhalv10010190m.g, Thhalv10010196m.g, Thhalv10010212m.g, Thhalv10010235m.g, Thhalv10010243m.g, Thhalv10010268m.g, Thhalv10010298m.g,
Thhalv10010312m.g, Thhalv10010397m.g, Thhalv10010411m.g, Thhalv10010423m.g, Thhalv10010433m.g, Thhalv10010460m.g, Thhalv10010498m.g, Thhalv10010777m.g, Thhalv10010849m.g, Thhalv10010958m.g, Thhalv10010981m.g, Thhalv10011023m.g, Thhalv10011054m.g, Thhalv10011061m.g, Thhalv10011161m.g, Thhalv10011171m.g, Thhalv10011215m.g, Thhalv10011274m.g, Thhalv10011294m.g, Thhalv10011301m.g, Thhalv10011316m.g, Thhalv10011393m.g, Thhalv10011415m.g, Thhalv10011439m.g, Thhalv10011454m.g,
Thhalv10011490m.g, Thhalv10011571m.g, Thhalv10011609m.g, Thhalv10011639m.g, Thhalv10011644m.g, Thhalv10011650m.g, Thhalv10012153m.g, Thhalv10012237m.g, Thhalv10012374m.g, Thhalv10012411m.g, Thhalv10012466m.g, Thhalv10012503m.g, Thhalv10012516m.g, Thhalv10012545m.g, Thhalv10012600m.g, Thhalv10012609m.g, Thhalv10012636m.g, Thhalv10012661m.g, Thhalv10012678m.g, Thhalv10012711m.g, Thhalv10012715m.g, Thhalv10012783m.g, Thhalv10012809m.g, Thhalv10012819m.g, Thhalv10012905m.g,
Thhalv10012942m.g, Thhalv10013043m.g, Thhalv10013077m.g, Thhalv10013104m.g, Thhalv10013122m.g, Thhalv10013133m.g, Thhalv10013155m.g, Thhalv10013195m.g, Thhalv10013206m.g, Thhalv10013262m.g, Thhalv10013295m.g, Thhalv10013326m.g, Thhalv10013334m.g, Thhalv10013362m.g, Thhalv10013364m.g, Thhalv10013440m.g, Thhalv10013545m.g, Thhalv10013654m.g, Thhalv10013671m.g, Thhalv10013700m.g, Thhalv10013735m.g, Thhalv10013807m.g, Thhalv10013809m.g, Thhalv10013887m.g, Thhalv10013910m.g,
Thhalv10013921m.g, Thhalv10013940m.g, Thhalv10013981m.g, Thhalv10014006m.g, Thhalv10014007m.g, Thhalv10014021m.g, Thhalv10014061m.g, Thhalv10014075m.g, Thhalv10014088m.g, Thhalv10014094m.g, Thhalv10014122m.g, Thhalv10014140m.g, Thhalv10014142m.g, Thhalv10014195m.g, Thhalv10014223m.g, Thhalv10014276m.g, Thhalv10014336m.g, Thhalv10014432m.g, Thhalv10014512m.g, Thhalv10014523m.g, Thhalv10014607m.g, Thhalv10014626m.g, Thhalv10014736m.g, Thhalv10014813m.g, Thhalv10014829m.g,
Thhalv10014835m.g, Thhalv10014876m.g, Thhalv10014941m.g, Thhalv10014979m.g, Thhalv10015067m.g, Thhalv10015071m.g, Thhalv10015110m.g, Thhalv10015215m.g, Thhalv10015228m.g, Thhalv10015229m.g, Thhalv10015320m.g, Thhalv10015370m.g, Thhalv10015395m.g, Thhalv10015483m.g, Thhalv10015529m.g, Thhalv10015550m.g, Thhalv10015577m.g, Thhalv10015658m.g, Thhalv10015675m.g, Thhalv10015733m.g, Thhalv10015815m.g, Thhalv10015844m.g, Thhalv10015861m.g, Thhalv10015891m.g, Thhalv10015909m.g,
Thhalv10015965m.g, Thhalv10015976m.g, Thhalv10016049m.g, Thhalv10016084m.g, Thhalv10016134m.g, Thhalv10016228m.g, Thhalv10016264m.g, Thhalv10016271m.g, Thhalv10016346m.g, Thhalv10016347m.g, Thhalv10016362m.g, Thhalv10016398m.g, Thhalv10016407m.g, Thhalv10016414m.g, Thhalv10016432m.g, Thhalv10016442m.g, Thhalv10016495m.g, Thhalv10016654m.g, Thhalv10016668m.g, Thhalv10016747m.g, Thhalv10016764m.g, Thhalv10016896m.g, Thhalv10016982m.g, Thhalv10016993m.g, Thhalv10016998m.g,
Thhalv10017014m.g, Thhalv10017027m.g, Thhalv10017083m.g, Thhalv10017095m.g, Thhalv10017135m.g, Thhalv10017177m.g, Thhalv10017189m.g, Thhalv10017191m.g, Thhalv10017217m.g, Thhalv10017219m.g, Thhalv10017280m.g, Thhalv10017282m.g, Thhalv10017291m.g, Thhalv10017325m.g, Thhalv10017330m.g, Thhalv10017356m.g, Thhalv10017454m.g, Thhalv10017464m.g, Thhalv10017472m.g, Thhalv10017474m.g, Thhalv10017502m.g, Thhalv10017534m.g, Thhalv10017574m.g, Thhalv10017710m.g, Thhalv10017783m.g,
Thhalv10017859m.g, Thhalv10017869m.g, Thhalv10017872m.g, Thhalv10017882m.g, Thhalv10017892m.g, Thhalv10018005m.g, Thhalv10018021m.g, Thhalv10018029m.g, Thhalv10018096m.g, Thhalv10018098m.g, Thhalv10018132m.g, Thhalv10018189m.g, Thhalv10018193m.g, Thhalv10018206m.g, Thhalv10018211m.g, Thhalv10018219m.g, Thhalv10018229m.g, Thhalv10018241m.g, Thhalv10018351m.g, Thhalv10018370m.g, Thhalv10018375m.g, Thhalv10018391m.g, Thhalv10018393m.g, Thhalv10018398m.g, Thhalv10018443m.g,
Thhalv10018453m.g, Thhalv10018455m.g, Thhalv10018483m.g, Thhalv10018527m.g, Thhalv10018541m.g, Thhalv10018561m.g, Thhalv10018756m.g, Thhalv10018802m.g, Thhalv10018806m.g, Thhalv10018920m.g, Thhalv10018983m.g, Thhalv10018989m.g, Thhalv10019115m.g, Thhalv10019127m.g, Thhalv10019130m.g, Thhalv10019196m.g, Thhalv10019201m.g, Thhalv10019277m.g, Thhalv10019293m.g, Thhalv10019411m.g, Thhalv10019600m.g, Thhalv10019658m.g, Thhalv10019803m.g, Thhalv10019806m.g, Thhalv10019840m.g,
Thhalv10019862m.g, Thhalv10019863m.g, Thhalv10019879m.g, Thhalv10019906m.g, Thhalv10019950m.g, Thhalv10019963m.g, Thhalv10020013m.g, Thhalv10020033m.g, Thhalv10020073m.g, Thhalv10020133m.g, Thhalv10020220m.g, Thhalv10020273m.g, Thhalv10020338m.g, Thhalv10020405m.g, Thhalv10020476m.g, Thhalv10020556m.g, Thhalv10020597m.g, Thhalv10020636m.g, Thhalv10020685m.g, Thhalv10020689m.g, Thhalv10020730m.g, Thhalv10020779m.g, Thhalv10020789m.g, Thhalv10020828m.g, Thhalv10020851m.g,
Thhalv10020853m.g, Thhalv10020894m.g, Thhalv10020901m.g, Thhalv10020962m.g, Thhalv10021010m.g, Thhalv10021023m.g, Thhalv10021026m.g, Thhalv10021124m.g, Thhalv10021164m.g, Thhalv10021184m.g, Thhalv10021197m.g, Thhalv10021215m.g, Thhalv10021243m.g, Thhalv10021263m.g, Thhalv10021312m.g, Thhalv10021318m.g, Thhalv10021323m.g, Thhalv10021379m.g, Thhalv10021380m.g, Thhalv10021383m.g, Thhalv10021391m.g, Thhalv10021414m.g, Thhalv10021516m.g, Thhalv10021527m.g, Thhalv10021563m.g,
Thhalv10021632m.g, Thhalv10021682m.g, Thhalv10021715m.g, Thhalv10021751m.g, Thhalv10021768m.g, Thhalv10021777m.g, Thhalv10021801m.g, Thhalv10021865m.g, Thhalv10022017m.g, Thhalv10022058m.g, Thhalv10022167m.g, Thhalv10022191m.g, Thhalv10022245m.g, Thhalv10022246m.g, Thhalv10022316m.g, Thhalv10022493m.g, Thhalv10022551m.g, Thhalv10022572m.g, Thhalv10022652m.g, Thhalv10022716m.g, Thhalv10022720m.g, Thhalv10022749m.g, Thhalv10022776m.g, Thhalv10022941m.g, Thhalv10023093m.g,
Thhalv10023098m.g, Thhalv10023125m.g, Thhalv10023302m.g, Thhalv10023405m.g, Thhalv10023456m.g, Thhalv10023525m.g, Thhalv10023539m.g, Thhalv10023584m.g, Thhalv10023592m.g, Thhalv10023606m.g, Thhalv10023612m.g, Thhalv10023613m.g, Thhalv10023633m.g, Thhalv10023673m.g, Thhalv10023739m.g, Thhalv10023768m.g, Thhalv10023776m.g, Thhalv10023826m.g, Thhalv10024004m.g, Thhalv10024238m.g, Thhalv10024312m.g, Thhalv10024374m.g, Thhalv10024402m.g, Thhalv10024413m.g, Thhalv10024425m.g,
Thhalv10024455m.g, Thhalv10024527m.g, Thhalv10024563m.g, Thhalv10024580m.g, Thhalv10024609m.g, Thhalv10024628m.g, Thhalv10024681m.g, Thhalv10024865m.g, Thhalv10024937m.g, Thhalv10024959m.g, Thhalv10024961m.g, Thhalv10024986m.g, Thhalv10025164m.g, Thhalv10025196m.g, Thhalv10025220m.g, Thhalv10025306m.g, Thhalv10025322m.g, Thhalv10025344m.g, Thhalv10025345m.g, Thhalv10025360m.g, Thhalv10025403m.g, Thhalv10025407m.g, Thhalv10025541m.g, Thhalv10025588m.g, Thhalv10025657m.g,
Thhalv10025679m.g, Thhalv10025783m.g, Thhalv10025856m.g, Thhalv10025887m.g, Thhalv10025985m.g, Thhalv10025993m.g, Thhalv10026034m.g, Thhalv10026051m.g, Thhalv10026065m.g, Thhalv10026090m.g, Thhalv10026095m.g, Thhalv10026170m.g, Thhalv10026250m.g, Thhalv10026260m.g, Thhalv10026317m.g, Thhalv10026394m.g, Thhalv10026434m.g, Thhalv10026461m.g, Thhalv10026462m.g, Thhalv10026563m.g, Thhalv10026630m.g, Thhalv10026645m.g, Thhalv10026712m.g, Thhalv10026968m.g, Thhalv10026976m.g,
Thhalv10027020m.g, Thhalv10027072m.g, Thhalv10027193m.g, Thhalv10027219m.g, Thhalv10027247m.g, Thhalv10027315m.g, Thhalv10027488m.g, Thhalv10027504m.g, Thhalv10027549m.g, Thhalv10027657m.g, Thhalv10027830m.g, Thhalv10028025m.g, Thhalv10028044m.g, Thhalv10028051m.g, Thhalv10028095m.g, Thhalv10028113m.g, Thhalv10028116m.g, Thhalv10028170m.g, Thhalv10028294m.g, Thhalv10028370m.g, Thhalv10028383m.g, Thhalv10028463m.g, Thhalv10028522m.g, Thhalv10028641m.g, Thhalv10028650m.g,
Thhalv10028685m.g, Thhalv10028700m.g, Thhalv10028744m.g, Thhalv10028757m.g, Thhalv10028842m.g, Thhalv10029017m.g, Thhalv10029030m.g, Thhalv10029049m.g, Thhalv10029183m.g, Thhalv10029407m.g, Thhalv10029450m.g
